Urate degradation in Amycolatopsis antarctica

Class: Purine metabolism. Proteins placed by automatic annotation (unreviewed entries).

Sub-pathway: (S)-allantoin from urate
Step 1 of 3: factor independent urate hydroxylase (EC 1.7.3.3). Genes: pucL (CFN78_07570, A0A263D6H3)
  urate + O2 + H2O = 5-hydroxyisourate + H2O2 [RHEA:21368]
